Organism: Trichormus variabilis ATCC 29413. Proteins placed by automatic annotation (unreviewed entries).

Sub-pathway: UDP-alpha-D-glucuronate from UDP-alpha-D-glucose
Step 1 of 1: UDP-glucose 6-dehydrogenase (EC 1.1.1.22). Genes: Ava_4589 (Q3M4A0)
  UDP-alpha-D-glucose + 2 NAD(+) + H2O = UDP-alpha-D-glucuronate + 2 NADH + 3 H(+) [RHEA:23596]

Pathway: UDP-alpha-D-glucuronate biosynthesis (nucleotide-sugar biosynthesis) in Trichormus variabilis ATCC 29413.
